Cell cycle organisation > cytokinesis > phragmoplast disassembly > NACK-PQR signalling pathway
Oryza sativa ssp. japonica, MapMan bin assignment (PLAZA 5.0)

Identifier: 13.4.4.1
Parent bin: Cell cycle organisation > cytokinesis > phragmoplast disassembly
Child terms with annotated genes: Cell cycle organisation > cytokinesis > phragmoplast disassembly > NACK-PQR signalling pathway > microtubule-destabilizing kinesin (NACK) (1); Cell cycle organisation > cytokinesis > phragmoplast disassembly > NACK-PQR signalling pathway > MAPKK-kinase (NPK/ANP) (1); Cell cycle organisation > cytokinesis > phragmoplast disassembly > NACK-PQR signalling pathway > MAPK-kinase (NQK/ANQ) (2); Cell cycle organisation > cytokinesis > phragmoplast disassembly > NACK-PQR signalling pathway > MAP-kinase (NRK/MPK) (4)

Cell cycle organisation > cytokinesis > phragmoplast disassembly > NACK-PQR signalling pathway > microtubule-destabilizing kinesin (NACK) (1):
- LOC4323990 (kinesin-like protein KIN-7A)

Cell cycle organisation > cytokinesis > phragmoplast disassembly > NACK-PQR signalling pathway > MAPKK-kinase (NPK/ANP) (1):
LOC4345595

Cell cycle organisation > cytokinesis > phragmoplast disassembly > NACK-PQR signalling pathway > MAPK-kinase (NQK/ANQ) (2):
LOC4340126, LOC4324023

Cell cycle organisation > cytokinesis > phragmoplast disassembly > NACK-PQR signalling pathway > MAP-kinase (NRK/MPK) (4):
LOC4344698, LOC4349225, LOC4332475, LOC4340170
